Signaling by WNT

Organism: Dictyostelium discoideum
Source: Reactome R-DDI-195721; GO: Wnt signaling pathway (GO:0016055)

Inferred computationally, by protein orthology, from the curated human pathway; names of forms and residue numbers follow that pathway's proteins.

References, PMID: 19530173, 22952392, 23256519, 19365405, 17143292, 17230199, 19204114, 10858654, 16099039, 18710302, 20576942, 19619488, 12967557

Part of: Signaling Pathways
Contains the pathways:
- Beta-catenin independent WNT signaling
- WNT ligand biogenesis and trafficking
- TCF dependent signaling in response to WNT

Members (sub-pathways included) (61): DDB_G0271372, DDB_G0280921, Pde4, adrm1-1, cdc7, culC, erkA, gbqA, gpaA, gpaB, gpaC, gpaD, gpaE, gpaF, gpaG, gpaH, gpaJ, gpaK, gpaL, pde3, psmA1, psmA2, psmA3, psmA4, psmA5, psmA6, psmA7, psmB2, psmB3, psmB4-1, psmB5, psmB6, psmB7, psmC1, psmC2, psmC3, psmC4, psmC5, psmC6, psmD1, psmD11, psmD12, psmD13, psmD14, psmD2, psmD3, psmD6, psmD7, psmD8-1, rbx1, ubqB, ubqD, ubqF, ubqG, ubqH, ubqI, ubqJ, ubqO, vps26, vps29, vps35